One subsystem of 1987584.7 (emmamglass/ProbioticsAndWomensHealth), a genome-scale metabolic model of Shewanella carassii: 8 reactions and 10 genes.
The model file names no subsystems; reactions are grouped by the subsystem or pathway that their identifiers have in BiGG, VMH, KEGG or MetaCyc, so a group may be only a fragment of its pathway.
The model names genes by KEGG entries, such as halk:CUU95_12670. These are probably homologs, not this organism's own genes.

1. Udp-N-Acetylmuramoyl-L-Alanyl-D-Glutamyl-L-Lysine:Alanyl-D-Alanine Ligase (Adp-Forming), EC 6.3.2.10
   UDP-N-acetylmuramoyl-L-alanyl-D-glutamyl-L-lysine + ATP + Ala-Ala <=> UDP-N-acetylmuramoyl-L-alanyl-D-glutamyl-L-lysyl-D-alanyl-D-alanine + ADP + Phosphate + H+  (cytosol)
   Genes: halk:CUU95_12670 or hmo:HM1_1592 or slac:SKTS_14590 or salg:BS332_09455

2. Undecaprenyl-diphosphate phosphohydrolase, EC 3.6.1.27
   Bactoprenyl diphosphate + H2O => Undecaprenylphosphate + Phosphate + 2 H+  (cytosol)
   Genes: salg:BS332_04700 or salg:BS332_01380

3. Udpmurac(Oyl-L-Ala-D-Gamma-Glu-L-Lys-D-Ala-D-Ala):Undecaprenyl-Phosphate Phospho-N-Acetylmuramoyl-Pentapeptide-Transferase, EC 2.7.8.13
   UDPMurAc(oyl-L-Ala-D-gamma-Glu-L-Lys-D-Ala-D-Ala) + Undecaprenylphosphate <=> MurAc(oyl-L-Ala-D-gamma-Glu-L-Lys-D-Ala-D-Ala)-diphospho- undecaprenol + UMP  (cytosol)
   Genes: salg:BS332_09460

4. Udp-N-Acetylmuramoyl-L-Alanyl-Gamma-D-Glutamyl-Meso-2,6-Diaminopimeloyl-D-Alanyl-D-Alanine:Undecaprenyl-Phosphate Phospho-N-Acetylmuramoyl-Pentapeptide-Transferase, EC 2.7.8.13
   Undecaprenylphosphate + UDP-N-acetylmuramoyl-L-alanyl-D-glutamyl-6-carboxy-L-lysyl-D-alanyl- D-alanine <=> UMP + Undecaprenyl-diphospho-N-acetylmuramoyl-L-alanyl-D-glutamyl-meso-2-6-diaminopimeloyl-D-alanyl-D-alanine  (cytosol)
   Genes: salg:BS332_09460

5. Udp-N-Acetyl-D-Glucosamine:Undecaprenyl-Diphospho-N-Acetylmuramoyl-L-Alanyl-Gamma-D-Glutamyl-Meso-2,6-Diaminopimeloyl-D-Alanyl-D-Alanine 4-Beta-N-Acetylglucosaminlytransferase, EC 2.4.1.227
   Undecaprenyl-diphospho-N-acetylmuramoyl-L-alanyl-D-glutamyl-meso-2-6-diaminopimeloyl-D-alanyl-D-alanine + UDP-N-acetylglucosamine <=> Undecaprenyl-diphospho-N-acetylmuramoyl--N-acetylglucosamine-L-ala-D-glu-meso-2-6-diaminopimeloyl-D-ala-D-ala + UDP  (cytosol)
   Genes: lxy:O159_16300 or salg:BS332_09475 or scu:SCE1572_07375

6. Udp-N-Acetyl-D-Glucosamine:N-Acetyl-Alpha-D-Muramyl(Oyl-L-Ala-Gamma-D-Glu-L-Lys-D-Ala-D-Ala)-Diphosphoundecaprenol 4-Beta-N-Acetylglucosaminlytransferase, EC 2.4.1.227
   MurAc(oyl-L-Ala-D-gamma-Glu-L-Lys-D-Ala-D-Ala)-diphospho- undecaprenol + UDP-N-acetylglucosamine <=> Undecaprenyl-diphospho-N-acetylmuramoyl-(N-acetylglucosamine)-L-alanyl-gamma-D-glutamyl-L-lysyl-D-alanyl-D-alanine + UDP  (cytosol)
   Genes: lxy:O159_16300 or salg:BS332_09475 or scu:SCE1572_07375

7. UDP-N-acetylmuramoyl-L-alanyl-D-glutamate:L-lysine ligase, EC 6.3.2.7
   ATP + L-Lysine + UDP-N-acetylmuramoyl-L-alanyl-D-glutamate => UDP-N-acetylmuramoyl-L-alanyl-gamma-D-glutamyl-L-lysine + ADP + Phosphate + H+  (cytosol)

8. UDP-N-acetylmuramoyl-L-alanyl-D-glutamyl-L-lysine:alanyl-D-alanine, EC 6.3.2.10
   ATP + Ala-Ala + UDP-N-acetylmuramoyl-L-alanyl-gamma-D-glutamyl-L-lysine => UDPMurAc(oyl-L-Ala-D-gamma-Glu-L-Lys-D-Ala-D-Ala) + ADP + Phosphate + H+  (cytosol)

Genes: lxy:O159_16300, salg:BS332_09475, scu:SCE1572_07375, halk:CUU95_12670, hmo:HM1_1592, slac:SKTS_14590, salg:BS332_09455, salg:BS332_04700, salg:BS332_01380, salg:BS332_09460

Subsystem: Peptidoglycan biosynthesis